Cell cycle organisation > organelle division > mitochondrion and peroxisome division > division factor (PMD)
Gossypium hirsutum, MapMan bin assignment (PLAZA 5.0)

Identifier: 13.6.2.3
Parent bin: Cell cycle organisation > organelle division > mitochondrion and peroxisome division

Genes assigned to this bin (6):
- Gohir.A05G378800
- Gohir.A11G224802
- Gohir.A12G079000
- Gohir.D04G036800
- Gohir.D11G228900
- Gohir.D12G068400
